Organism: Micromonospora sediminicola. Proteins placed by automatic annotation (unreviewed entries).

Other members. Genes: pup (GA0070622_4010, A0A1A9BBT4), prcB (GA0070622_4008, A0A1A9BCS8), pafA (GA0070622_4006, A0A1A9BD02), prcA (GA0070622_4007, A0A1A9BDL6)

Pathway: proteasomal Pup-dependent pathway (protein degradation) in Micromonospora sediminicola.
